A KEGG organism pathway
Organism: Solitalea lacus (Prokaryotes > Bacteria > Bacteroidota > Solitalea)
Derived from the reference map by orthology, which does not show that the pathway is active here.

[Reactions]
D-Glucose 1-phosphate => dTDP-glucose. dTTP + D-Glucose 1-phosphate <=> Diphosphate + dTDP-glucose (R02328, EC 2.7.7.24). Catalysed by glucose-1-phosphate thymidylyltransferase: rfbA (L2B55_03390).
dTDP-glucose => dTDP-4-oxo-6-deoxy-D-glucose. dTDP-glucose <=> dTDP-4-oxo-6-deoxy-D-glucose + H2O (R06513, EC 4.2.1.46). Catalysed by dTDP-glucose 4,6-dehydratase: rfbB (L2B55_04425).

This pathway is Acarbose and validamycin biosynthesis - Solitalea lacus.
KEGG pathway slas00525
Class: Metabolism > Biosynthesis of other secondary metabolites
